# Adrenergic signaling in cardiomyocytes - Ciconia boyciana (Oriental stork)
KEGG pathway cboy04261
Organism: Ciconia boyciana (Oriental stork) (Eukaryotes > Animals > Birds > other Neoaves)
Genes are placed on KEGG's reference pathway by orthology. The organism may not use every step.
Only part of this genome's gene assignments is listed here.
Class: Organismal Systems > Circulatory system

[Interactions and regulation (reference wiring, genes placed by orthology)]
- L-Noradrenaline activates ADRB1 and ADRB2.
- ADRB1 activates GNAS.
- GNAS activates ADCY1 group (ADCY1, ADCY2, ADCY3, ADCY5, ADCY6, ADCY7, ADCY8, ADCY9).
- ADCY1 group activates RAPGEF3/RAPGEF4.
- RAPGEF3/RAPGEF4 activates MAPK14 group (MAPK14, MAPK13, MAPK12, MAPK11).
- ADRB2 activates GNAS and GNAI3/GNAI1/GNAI2.
- GNAI3/GNAI1/GNAI2 activates MAPK1 and PIK3CG/PIK3R6/PIK3R5.
- PIK3CG/PIK3R6/PIK3R5 activates AKT2/AKT3/AKT1.
- L-Adrenaline activates ADRB1 and ADRB2.
- Isoproterenol activates ADRB1 and ADRB2.
- KCNK2 binds POPDC1/POPDC2/POPDC3.
- 3',5'-Cyclic AMP activates PRKACB/140645145 [PKA] and POPDC1/POPDC2/POPDC3.
- PRKACB/140645145 [PKA] activates ATP1A3 group (ATP1A3, ATP1A1, ATP1B2, ATP1B3, ATP1B4, ATP1B1, FXYD2, 140644186 [ATP1A]), SLC9A1, KCNQ1/KCNE1/140658458 [KCNQ1], ATP2B4 group (ATP2B4, ATP2B3, ATP2B1, ATP2B2), SLC8A2/SLC8A1/SLC8A3, SCN5A/SCN1B/SCN4B, CACNA1C group (CACNA1C, CACNA1D, CACNA1F, CACNA1S, CACNB1, CACNA2D1, CACNA2D2, CACNA2D3, CACNA2D4, CACNG1, CACNG2, CACNG3, CACNG4, CACNG5, CACNG7, CACNG8), RYR2, PLN, PPP1R1A and CREB1 group (CREB1, ATF2, ATF4, CREB3L3, CREB3L4, CREB3, CREB3L1, CREB3L2, CREB5, ATF6B) by phosphorylation.
- PLN binds ATP2A1/ATP2A2/ATP2A3.
- PPP1R1A inhibits PPP1CB/PPP1CA/PPP1CC.
- PPP1CB/PPP1CA/PPP1CC activates PLN by dephosphorylation.
- PPP2CB group (PPP2CB, PPP2CA, PPP2R1A, PPP2R2A, PPP2R2C, PPP2R2D, PPP2R2B, PPP2R3C, PPP2R3A, PPP2R5A, PPP2R5D, PPP2R5E, PPP2R5C, 140646132 [PPP2R3]) inhibits CACNA1C group and RYR2 by dephosphorylation.
- Calcium cation activates CALM3 group (CALM3, CALM2, CALM1, CALML4, 140652748 [CALM]) and RYR2.
- CALM3 group activates CAMK2B group (CAMK2B, CAMK2D, CAMK2G, CAMK2A).
- CAMK2B group activates SCN5A/SCN1B/SCN4B, CACNA1C group and RYR2 by phosphorylation.
- PPP1CB/PPP1CA/PPP1CC inhibits CACNA1C group and RYR2 by dephosphorylation.
- Calcium cation binds TNNC1.
- TNNC1 binds TNNT2.
- TNNT2 dissociates from ACTC1/140652836 [ACTC1].
- ACTC1/140652836 [ACTC1] binds MYL2/MYL3/MYL4.
- PPP2CB group inhibits PPP1R1A by dephosphorylation.
- L-Noradrenaline activates ADRA1A/ADRA1B/ADRA1D.
- ADRA1A/ADRA1B/ADRA1D activates GNAQ/140650776 [GNAQ].
- GNAQ/140650776 [GNAQ] activates PLCB4 group (PLCB4, PLCB1, PLCB2, PLCB3).
- PLCB4 group activates Diacylglycerol and D-myo-Inositol 1,4,5-trisphosphate.
- Diacylglycerol activates PRKCA.
- PRKCA activates PPP1R1A by phosphorylation.
- PRKCA activates MAPK1.
- MAPK1 activates RPS6KA5.
- RPS6KA5 activates CREB1 group by phosphorylation.
- L-Adrenaline activates ADRA1A/ADRA1B/ADRA1D.
- AGT activates AGTR1/AGTR2.
- AGTR1/AGTR2 activates GNAQ/140650776 [GNAQ].
- TPM1 group (TPM1, TPM2, TPM3, TPM4) binds ACTC1/140652836 [ACTC1].
- Calcium cation activates PRKCA.

[Genes]
- FXYD2 (140661864): sodium/potassium-transporting ATPase subunit gamma (FXYD domain-containing ion transport regulator 2) [K01538]
- 140644186: sodium/potassium-transporting ATPase subunit alpha [K01539; EC 7.2.2.13]
- ATP1A3 (140645019): sodium/potassium-transporting ATPase subunit alpha [K01539; EC 7.2.2.13]
- ATP1A1 (140660658): sodium/potassium-transporting ATPase subunit alpha [K01539; EC 7.2.2.13]
- ATP1B2 (140645347): (RefSeq) LOW QUALITY PROTEIN: sodium\/potassium-transporting ATPase subunit beta-2 [K01540]
- ATP1B3 (140653896): (RefSeq) sodium\/potassium-transporting ATPase subunit beta-3 isoform X1 [K01540]
- ATP1B4 (140658590): (RefSeq) protein ATP1B4 [K01540]
- ATP1B1 (140661135): (RefSeq) sodium\/potassium-transporting ATPase subunit beta-1 [K01540]
- BCL2 (140647932): apoptosis regulator Bcl-2 [K02161]
- CALM3 (140645399): calmodulin [K02183]
- CALM2 (140649478): calmodulin [K02183]
- CALM1 (140652734): calmodulin [K02183]
- 140652748: calmodulin [K02183]
- CALML4 (140656071): calmodulin [K02183]
- PRKCA (140660338): classical protein kinase C alpha type [K02677; EC 2.7.11.13]
- PPP2R1A (140645046): serine/threonine-protein phosphatase 2A regulatory subunit A [K03456]
- ADRA1A (140643842): adrenergic receptor alpha-1A [K04135]
- ADRA1B (140656709): adrenergic receptor alpha-1B [K04136]
- ADRA1D (140651918): adrenergic receptor alpha-1D [K04137]
- ADRB1 (140655784): adrenergic receptor beta-1 [K04141]
- ADRB2 (140657071): adrenergic receptor beta-2 [K04142]
- AGTR1 (140654426): angiotensin II receptor type 1 [K04166]
- AGTR2 (140658619): angiotensin II receptor type 2 [K04167]
- 140645145: protein kinase A [K04345; EC 2.7.11.11]
- PRKACB (140654040): protein kinase A [K04345; EC 2.7.11.11]
- RAPGEF4 (140657294): Rap guanine nucleotide exchange factor 4 [K04351]
- PPP2R2A (140643817): serine/threonine-protein phosphatase 2A regulatory subunit B [K04354]
- PPP2R2C (140651752): serine/threonine-protein phosphatase 2A regulatory subunit B [K04354]
- PPP2R2D (140655344): serine/threonine-protein phosphatase 2A regulatory subunit B [K04354]
- PPP2R2B (140657036): serine/threonine-protein phosphatase 2A regulatory subunit B [K04354]
- MAPK1 (140660116): mitogen-activated protein kinase 1/3 [K04371; EC 2.7.11.24]
- ATF4 (140654892): cyclic AMP-dependent transcription factor ATF-4 [K04374]
- PPP2CB (140651902): serine/threonine-protein phosphatase 2A catalytic subunit [K04382; EC 3.1.3.16]
- PPP2CA (140657072): serine/threonine-protein phosphatase 2A catalytic subunit [K04382; EC 3.1.3.16]
- MAPK14 (140643108): p38 MAP kinase [K04441; EC 2.7.11.24]
- MAPK13 (140643109): p38 MAP kinase [K04441; EC 2.7.11.24]
- MAPK12 (140651354): p38 MAP kinase [K04441; EC 2.7.11.24]
- MAPK11 (140651372): p38 MAP kinase [K04441; EC 2.7.11.24]
- RPS6KA5 (140653097): ribosomal protein S6 kinase alpha-5 [K04445; EC 2.7.11.1]
- ATF2 (140657227): cyclic AMP-dependent transcription factor ATF-2 [K04450]
- AKT2 (140645475): RAC serine/threonine-protein kinase [K04456; EC 2.7.11.1]
- AKT3 (140649380): RAC serine/threonine-protein kinase [K04456; EC 2.7.11.1]
- AKT1 (140652691): RAC serine/threonine-protein kinase [K04456; EC 2.7.11.1]
- CAMK2B (140643919): calcium/calmodulin-dependent protein kinase (CaM kinase) II [K04515; EC 2.7.11.17]
- CAMK2D (140651798): calcium/calmodulin-dependent protein kinase (CaM kinase) II [K04515; EC 2.7.11.17]
- CAMK2G (140656221): calcium/calmodulin-dependent protein kinase (CaM kinase) II [K04515; EC 2.7.11.17]
- CAMK2A (140656386): calcium/calmodulin-dependent protein kinase (CaM kinase) II [K04515; EC 2.7.11.17]
- GNAI3 (140643157): guanine nucleotide-binding protein G(i) subunit alpha [K04630]
- GNAI1 (140650375): guanine nucleotide-binding protein G(i) subunit alpha [K04630]
- GNAI2 (140658082): guanine nucleotide-binding protein G(i) subunit alpha [K04630]
- GNAS (140659287): guanine nucleotide-binding protein G(s) subunit alpha [K04632]
- GNAQ (140650600): guanine nucleotide-binding protein G(q) subunit alpha [K04634]
- 140650776: guanine nucleotide-binding protein G(q) subunit alpha [K04634]
- SCN5A (140647181): voltage-gated sodium channel type V alpha [K04838]
- SCN1B (140645011): voltage-gated sodium channel type I beta [K04845]
- SCN4B (140661862): voltage-gated sodium channel type IV beta [K04848]
- CACNA1C (140656971): voltage-dependent calcium channel L type alpha-1C [K04850]
- CACNA1D (140658039): voltage-dependent calcium channel L type alpha-1D [K04851]
- CACNA1F (140645560): voltage-dependent calcium channel L type alpha-1F [K04853]
- CACNA1S (140643112): voltage-dependent calcium channel L type alpha-1S [K04857]
- CACNA2D1 (140650306): voltage-dependent calcium channel alpha-2/delta-1 [K04858]
- CACNA2D2 (140657995): voltage-dependent calcium channel alpha-2/delta-2 [K04859]
- CACNA2D3 (140658300): voltage-dependent calcium channel alpha-2/delta-3 [K04860]
- CACNA2D4 (140656954): voltage-dependent calcium channel alpha-2/delta-4 [K04861]
- CACNB1 (140662504): voltage-dependent calcium channel beta-1 [K04862]
- CACNG1 (140660446): voltage-dependent calcium channel gamma-1 [K04866]
- CACNG2 (140645509): voltage-dependent calcium channel gamma-2 [K04867]
- CACNG3 (140658997): voltage-dependent calcium channel gamma-3 [K04868]
- CACNG4 (140660512): voltage-dependent calcium channel gamma-4 [K04869]
- CACNG5 (140660478): voltage-dependent calcium channel gamma-5 [K04870]
- CACNG7 (140644732): voltage-dependent calcium channel gamma-7 [K04872]
- CACNG8 (140644668): voltage-dependent calcium channel gamma-8 [K04873]
- KCNE1 (140647422): potassium voltage-gated channel Isk-related subfamily E member 1 [K04894]
- KCNK2 (140650263): potassium channel subfamily K member 2 [K04913]
- KCNQ1 (140652996): potassium voltage-gated channel KQT-like subfamily member 1 [K04926]
- 140658458: potassium voltage-gated channel KQT-like subfamily member 1 [K04926]
- RYR2 (140649894): ryanodine receptor 2 [K04962]
- SLC9A1 (140662089): solute carrier family 9 (sodium/hydrogen exchanger), member 1 [K05742]
- SLC8A2 (140645430): solute carrier family 8 (sodium/calcium exchanger) [K05849]
- SLC8A1 (140649700): solute carrier family 8 (sodium/calcium exchanger) [K05849]
- SLC8A3 (140653047): solute carrier family 8 (sodium/calcium exchanger) [K05849]
- ATP2B4 (140643341): P-type Ca2+ transporter type 2B [K05850; EC 7.2.2.10]
- ATP2B3 (140645536): P-type Ca2+ transporter type 2B [K05850; EC 7.2.2.10]
- ATP2B1 (140653153): P-type Ca2+ transporter type 2B [K05850; EC 7.2.2.10]
- ATP2B2 (140657970): P-type Ca2+ transporter type 2B [K05850; EC 7.2.2.10]
- PLN (140650175): phospholamban [K05852]
- ATP2A1 (140645668): P-type Ca2+ transporter type 2A [K05853; EC 7.2.2.10]
- ATP2A2 (140659843): P-type Ca2+ transporter type 2A [K05853; EC 7.2.2.10]
- ATP2A3 (140660919): P-type Ca2+ transporter type 2A [K05853; EC 7.2.2.10]
- PLCB4 (140649771): phosphatidylinositol phospholipase C, beta [K05858; EC 3.1.4.11]
- PLCB1 (140649772): phosphatidylinositol phospholipase C, beta [K05858; EC 3.1.4.11]
- PLCB2 (140653255): phosphatidylinositol phospholipase C, beta [K05858; EC 3.1.4.11]
- PLCB3 (140660567): phosphatidylinositol phospholipase C, beta [K05858; EC 3.1.4.11]
- TNNC1 (140658016): troponin C, slow skeletal and cardiac muscles [K05865]
- CREB1 (140657272): cyclic AMP-responsive element-binding protein 1 [K05870]
- PPP1CB (140649476): serine/threonine-protein phosphatase PP1 catalytic subunit [K06269; EC 3.1.3.16]
- PPP1CA (140653293): serine/threonine-protein phosphatase PP1 catalytic subunit [K06269; EC 3.1.3.16]
- PPP1CC (140659916): serine/threonine-protein phosphatase PP1 catalytic subunit [K06269; EC 3.1.3.16]
- RAPGEF3 (140644403): Rap guanine nucleotide exchange factor 3 [K08014]
- ADCY1 (140647034): adenylate cyclase 1 [K08041; EC 4.6.1.1]
- ADCY2 (140647888): adenylate cyclase 2 [K08042; EC 4.6.1.1]
- ADCY3 (140650189): adenylate cyclase 3 [K08043; EC 4.6.1.1]
- ADCY5 (140657672): adenylate cyclase 5 [K08045; EC 4.6.1.1]
- ADCY6 (140644520): adenylate cyclase 6 [K08046; EC 4.6.1.1]
- ADCY7 (140656354): adenylate cyclase 7 [K08047; EC 4.6.1.1]
- ADCY8 (140647359): adenylate cyclase 8 [K08048; EC 4.6.1.1]
- ADCY9 (140659002): adenylate cyclase 9 [K08049; EC 4.6.1.1]
- PPP1R1A (140644475): protein phosphatase 1 regulatory subunit 1A [K08050]
- CREB5 (140648283): cyclic AMP-responsive element-binding protein 5 [K09047]
- CREB3L3 (140643691): cyclic AMP-responsive element-binding protein 3 [K09048]
- CREB3L4 (140644083): cyclic AMP-responsive element-binding protein 3 [K09048]
- CREB3 (140651174): cyclic AMP-responsive element-binding protein 3 [K09048]
- CREB3L1 (140653767): cyclic AMP-responsive element-binding protein 3 [K09048]
- CREB3L2 (140656490): cyclic AMP-responsive element-binding protein 3 [K09048]
- ATF6B (140644762): cyclic AMP-dependent transcription factor ATF-6 beta [K09049]
- TPM3 (140644000): tropomyosin 3 [K09290]
- AGT (140650095): angiotensinogen [K09821]
- MYL2 (140659919): myosin regulatory light chain 2 [K10351]
- TPM1 (140656005): tropomyosin 1 [K10373]
- TPM2 (140650496): tropomyosin 2 [K10374]
- TPM4 (140643656): tropomyosin 4 [K10375]
- 140646132: serine/threonine-protein phosphatase 2A regulatory subunit B'' [K11583]
- PPP2R3C (140652908): serine/threonine-protein phosphatase 2A regulatory subunit B'' [K11583]
- PPP2R3A (140654668): serine/threonine-protein phosphatase 2A regulatory subunit B'' [K11583]
- PPP2R5A (140649537): serine/threonine-protein phosphatase 2A regulatory subunit B' [K11584]
- PPP2R5D (140649669): serine/threonine-protein phosphatase 2A regulatory subunit B' [K11584]
- PPP2R5E (140652828): serine/threonine-protein phosphatase 2A regulatory subunit B' [K11584]
- PPP2R5C (140652942): serine/threonine-protein phosphatase 2A regulatory subunit B' [K11584]
- TNNT2 (140643164): troponin T, cardiac muscle [K12045]
- 140652836: actin, alpha cardiac muscle [K12314]
- ACTC1 (140652882): actin, alpha cardiac muscle [K12314]
- MYL3 (140647203): myosin light chain 3 [K12749]
- MYL4 (140662298): myosin light chain 4 [K12750]
- POPDC1 (140648997): blood vessel epicardial substance [K21108]
- PIK3CG (140650793): phosphatidylinositol-4,5-bisphosphate 3-kinase catalytic subunit gamma [K21289; EC 2.7.1.153]
- PIK3R6 (140660296): phosphoinositide-3-kinase regulatory subunit 5/6 [K21290]
- PIK3R5 (140660298): phosphoinositide-3-kinase regulatory subunit 5/6 [K21290]
- POPDC2 (140660614): popeye domain-containing protein 2 [K26206]
- POPDC3 (140648998): popeye domain-containing protein 3 [K26207]
